Organism: Populus trichocarpa
Source: MapMan bin assignment (PLAZA 5.0)

Threonylcarbamoyl-AMP synthase (2):
LOC7495786, LOC7488149

KEOPS/EKC threonylcarbamoyl-AMP synthase complex (7):
- LOC18097790 (uncharacterized LOC18097790)
- Potri.007G129400
- LOC18106910 (uncharacterized LOC18106910)
- LOC7475179 (uncharacterized LOC7475179)
- LOC7480688 (uncharacterized LOC7480688)
- LOC7464693 (uncharacterized LOC7464693)
- LOC7496405 (uncharacterized LOC7496405)

Mitochondrial tRNA threonylcarbamoyl transferase (1):
- LOC7488890 (probable tRNA N6-adenosine threonylcarbamoyltransferase, mitochondrial)

TRNA (1):
- LOC7461608 (uncharacterized LOC7461608)

MapMan bin: RNA processing > RNA modification > N6-threonylcarbamoylation
Identifier: 16.5.2
Parent bin: RNA processing > RNA modification
Child terms with annotated genes: RNA processing > RNA modification > N6-threonylcarbamoylation > threonylcarbamoyl-AMP synthase (SUA5) (2); RNA processing > RNA modification > N6-threonylcarbamoylation > KEOPS/EKC threonylcarbamoyl-AMP synthase complex (7); RNA processing > RNA modification > N6-threonylcarbamoylation > mitochondrial tRNA threonylcarbamoyl transferase (1); RNA processing > RNA modification > N6-threonylcarbamoylation > tRNA adenine-N6-methyltransferase (1)
